L-lysine degradation via saccharopine pathway in Domibacillus aminovorans

Class: Amino-acid degradation. Proteins placed by automatic annotation (unreviewed entries).

Sub-pathway: glutaryl-CoA from L-lysine
Step 6 of 6: dihydrolipoyllysine-residue succinyltransferase (EC 2.3.1.61). Genes: AWH49_15225 (A0A177L7X2)
  N(6)-[(R)-dihydrolipoyl]-L-lysyl-[protein] + succinyl-CoA = N(6)-[(R)-S(8)-succinyldihydrolipoyl]-L-lysyl-[protein] + CoA [RHEA:15213]
